Protein lipoylation via endogenous pathway in Caldilinea aerophila DSM 14535 = NBRC 104270

Class: Protein modification. Proteins placed by automatic annotation (unreviewed entries).

Sub-pathway: protein N(6)-(lipoyl)lysine from octanoyl-[acyl-carrier-protein]
Step 2 of 2: lipoyl synthase (EC 2.8.1.8). Genes: lipA (CLDAP_12660, I0I218)
  [[Fe-S] cluster scaffold protein carrying a second [4Fe-4S](2+) cluster] + N(6)-octanoyl-L-lysyl-[protein] + 2 oxidized [2Fe-2S]-[ferredoxin] + 2 S-adenosyl-L-methionine + 4 H(+) = [[Fe-S] cluster scaffold protein] + N(6)-[(R)-dihydrolipoyl]-L-lysyl-[protein] + 4 Fe(3+) + 2 hydrogen sulfide + 2 5'-deoxyadenosine + 2 L-methionine + 2 reduced [2Fe-2S]-[ferredoxin] [RHEA:16585]
